RNA processing > pre-mRNA splicing > U1/U2/U4/U5-associated Sm accessory ribonucleoprotein complex
Oryza brachyantha, MapMan bin assignment (PLAZA 5.0)

Identifier: 16.2.2
Parent bin: RNA processing > pre-mRNA splicing
Child terms with annotated genes: RNA processing > pre-mRNA splicing > U1/U2/U4/U5-associated Sm accessory ribonucleoprotein complex > component Sm-B (1); RNA processing > pre-mRNA splicing > U1/U2/U4/U5-associated Sm accessory ribonucleoprotein complex > component Sm-D1 (2); RNA processing > pre-mRNA splicing > U1/U2/U4/U5-associated Sm accessory ribonucleoprotein complex > component Sm-D2 (1); RNA processing > pre-mRNA splicing > U1/U2/U4/U5-associated Sm accessory ribonucleoprotein complex > component Sm-D3 (2); RNA processing > pre-mRNA splicing > U1/U2/U4/U5-associated Sm accessory ribonucleoprotein complex > component Sm-E (2); RNA processing > pre-mRNA splicing > U1/U2/U4/U5-associated Sm accessory ribonucleoprotein complex > component Sm-F (1); RNA processing > pre-mRNA splicing > U1/U2/U4/U5-associated Sm accessory ribonucleoprotein complex > component Sm-G (2)

RNA processing > pre-mRNA splicing > U1/U2/U4/U5-associated Sm accessory ribonucleoprotein complex > component Sm-B (1):
OB07G13240

RNA processing > pre-mRNA splicing > U1/U2/U4/U5-associated Sm accessory ribonucleoprotein complex > component Sm-D1 (2):
- LOC102709992 (small nuclear ribonucleoprotein SmD1a)
- LOC102717516 (small nuclear ribonucleoprotein SmD1a)

RNA processing > pre-mRNA splicing > U1/U2/U4/U5-associated Sm accessory ribonucleoprotein complex > component Sm-D2 (1):
OB01G54340

RNA processing > pre-mRNA splicing > U1/U2/U4/U5-associated Sm accessory ribonucleoprotein complex > component Sm-D3 (2):
OB02G10280, OB03G20230

RNA processing > pre-mRNA splicing > U1/U2/U4/U5-associated Sm accessory ribonucleoprotein complex > component Sm-E (2):
- LOC102709584 (small nuclear ribonucleoprotein E-like)
- OB02G12040

RNA processing > pre-mRNA splicing > U1/U2/U4/U5-associated Sm accessory ribonucleoprotein complex > component Sm-F (1):
LOC102709142

RNA processing > pre-mRNA splicing > U1/U2/U4/U5-associated Sm accessory ribonucleoprotein complex > component Sm-G (2):
- LOC102719469 (probable small nuclear ribonucleoprotein G)
- OB07G27410
